N-acetylneuraminate degradation in Bifidobacterium bombi DSM 19703

Class: Amino-sugar metabolism. Proteins placed by automatic annotation (unreviewed entries).

Sub-pathway: D-fructose 6-phosphate from N-acetylneuraminate
Step 5 of 5: glucosamine-6-phosphate deaminase (EC 3.5.99.6). Genes: nagB (BBOMB_0797, A0A080N2Z9)
  alpha-D-glucosamine 6-phosphate + H2O = beta-D-fructose 6-phosphate + NH4(+) [RHEA:12172]
